pyrimidine deoxyribonucleotides de novo biosynthesis I

Organism: Zea mays CML103
Source: MaizeGDB_E2P2_CML103 E2P2 pathway table (computationally predicted pathway/genome database)

Reaction steps:
1. UDP + a reduced thioredoxin => dUDP + an oxidized thioredoxin + H2O (EC 1.17.4.1; UDPREDUCT-RXN)
   enzyme: ribonucleoside-diphosphate reductase, encoded by Zm00021ab078900, Zm00021ab276070, Zm00021ab284940, Zm00021ab381670, Zm00021ab386360
2. ATP + dUDP => ADP + dUTP (EC 2.7.4.6; DUDPKIN-RXN)
   no enzyme is linked to this step in the database
3. dUTP + H2O => H+ + dUMP + diphosphate (EC 3.6.1.23, 3.6.1.9; DUTP-PYROP-RXN)
   enzyme: dUTP diphosphatase, encoded by Zm00021ab052760
4. a 5,10-methylenetetrahydrofolate + dUMP => dTMP + a 7,8-dihydrofolate (EC 2.1.1.45; THYMIDYLATESYN-RXN)
   enzyme: thymidylate synthase, encoded by Zm00021ab027070, Zm00021ab113200, Zm00021ab171690, Zm00021ab182200, Zm00021ab182210
5. ATP + dTMP => ADP + dTDP (EC 2.7.4.12, 2.7.4.13, 2.7.4.9; DTMPKI-RXN)
   no enzyme is linked to this step in the database
6. ATP + dTDP => ADP + dTTP (EC 2.7.4.6; DTDPKIN-RXN)
   enzyme: nucleoside-diphosphate kinase, encoded by Zm00021ab023770, Zm00021ab184710, Zm00021ab302410, Zm00021ab316780, Zm00021ab327410, Zm00021ab351870, Zm00021ab417880, Zm00021ab418060
7. H2O + CTP => H+ + phosphate + CDP (EC 3.6.1.15; RXN-12195)
   enzyme: nucleoside-triphosphate phosphatase, encoded by Zm00021ab002450, Zm00021ab018290, Zm00021ab041390, Zm00021ab398260
8. CDP + a reduced thioredoxin => dCDP + an oxidized thioredoxin + H2O (EC 1.17.4.1; CDPREDUCT-RXN)
   no enzyme is linked to this step in the database
9. ATP + dCDP => ADP + dCTP (EC 2.7.4.6; DCDPKIN-RXN)
   enzyme: nucleoside-diphosphate kinase, encoded by Zm00021ab023770, Zm00021ab184710, Zm00021ab302410, Zm00021ab316780, Zm00021ab327410, Zm00021ab351870, Zm00021ab417880, Zm00021ab418060

Genes (23): Zm00021ab078900, Zm00021ab276070, Zm00021ab284940, Zm00021ab381670, Zm00021ab386360, Zm00021ab052760, Zm00021ab027070, Zm00021ab113200, Zm00021ab171690, Zm00021ab182200, Zm00021ab182210, Zm00021ab023770, Zm00021ab184710, Zm00021ab302410, Zm00021ab316780, Zm00021ab327410, Zm00021ab351870, Zm00021ab417880, Zm00021ab418060, Zm00021ab002450, Zm00021ab018290, Zm00021ab041390, Zm00021ab398260

Identifier: PWY-7184
Pathway class: Metabolic Clusters; Pyrimidine Deoxyribonucleotide De Novo Biosynthesis
Part of: superpathway of pyrimidine deoxyribonucleotides de novo biosynthesis (E. coli)
Evidence in the reference record: experimental

Summary (from the reference record of this pathway):
General Background Pyrimidine and purine nucleoside triphosphates are the activated precursors of DNA and RNA. The pyrimidine deoxyribonucleoside triphosphates dCTP and dTTP are incorporated into DNA while the ribonucleoside triphosphates CTP and UTP are incorporated into RNA. In addition, their diphosphates form activated derivatives of other molecules, such as UDP-α-D-glucose, CMP-3-deoxy-β-D-manno-octulosonate and dTDP-α-D-fucopyranose, for use in biosynthesis of polysaccharides, glycoproteins and phospholipids [PMID 9576794, 12369616, 16024685, 16669783]. In addition to de novo biosynthesis, salvage pathways reutilize exogenous free bases and nucleosides and some of the resulting pyrimidine nucleotides can enter the de novo biosynthesis pathways (see pyrimidine ribonucleosides salvage I, pyrimidine nucleobases salvage I and pyrimidine deoxyribonucleosides salvage). The de novo biosynthetic pathways consume relatively large amounts of high energy phosphate and reducing power, and thus organisms prefer to use salvage pathways when possible. However, the de novo biosynthetic pathways are necessary when exogenous precursors are limiting. In order to conserve resources, the de novo pathways are regulated both by allosteric enzymes and at the gene expression level. These essential, evolutionarily conserved biosynthetic and salvage pathways are found in both prokaryotes and eukaryotes. About This Pathway The pathway shown here illustrates the most common route in which pyrimidine ribonucleotides (CDP and UDP) are converted to their corresponding deoxyribonucleotides, and the DNA-specific thymine deoxyribonucleoside triphosphate dTTP is formed. It is found in archaea, bacteria, fungi, plants and animals. Deoxyribonucleotides are synthesized by reduction of ribonucleotides at the C2' position, which in this pathway is catalyzed by the rate-limiting enzyme EC 1.17.4.1, ribonucleoside-diphosphate reductase. Since this enzyme, which plays a central role in DNA replication and repair, can only perform the reduction of nucleoside-diphosphates, the conversion of the product of de novo biosynthesis, UMP, to a deoxyuridine form requires phosphorylation to UDP followed by reduction to dUDP. Likewise, reduction of the first cytidine-nucleotide that is formed de novo, CTP, to a deoxycytidine form requires dephosphorylation to CDP followed by reduction to dCDP. Formation of the DNA-specific end product dTTP requires reductive methylation of dUMP to dTMP by 5,10-methylenetetrahydropteroyl mono-L-glutamate catalyzed by thymidylate synthase, EC 2.1.1.45 (some organisms have an alternative enzyme, as described in pyrimidine deoxyribonucleotides de novo biosynthesis III). The enzyme only accepts the mono-phosphorylated form dUMP. Thus, the first deoxyuridine nucleotide that is formed, dUDP, needs to be converted to the monophosphate form before it can be reduced/methylated. This is achieved in two steps - phosphorylation to dUTP, followed by the removal of a diphosphate group, resulting in dUMP. Once dTMP is formed, two phosphorylations follow to form dTTP. The first step is catalyzed by the highly specific thymidylate kinase, while the second step is catalyzed by the broad substrate range enzyme nucleoside diphosphate kinase. In organisms that contain the enzyme dCTP deaminase (EC 3.5.4.13"), a second route forms dUMP from dCDP (see pyrimidine deoxyribonucleotides de novo biosynthesis II).
